NAD biosynthesis in Mongoliitalea daihaiensis X100-76

Genome GCF_021596945.1 (Bacteroidota); 6 of 9 orthologous groups present.

- NadC, Nicotinate-nucleotide pyrophosphorylase (COG0157; EC 2.4.2.19): IPZ59_RS07950 (WP_236139337.1, 286 aa)
  nicotinate beta-D-ribonucleotide + CO2 + diphosphate = quinolinate + 5-phospho-alpha-D-ribose 1-diphosphate + 2 H(+)
- PncB, Nicotinate phosphoribosyltransferase (COG1488; EC 6.3.4.21): IPZ59_RS16315 (WP_236137114.1, 493 aa)
  5-phospho-alpha-D-ribose 1-diphosphate + nicotinate + ATP + H2O = nicotinate beta-D-ribonucleotide + ADP + phosphate + diphosphate
- NadD, Nicotinate mononucleotide adenylyltransferase (COG1057; EC 2.7.7.18): IPZ59_RS02500 (WP_236138308.1, 188 aa)
  nicotinate beta-D-ribonucleotide + ATP + H(+) = deamido-NAD(+) + diphosphate
- NadE, NAD+ synthase (COG0171; EC 6.3.1.5): IPZ59_RS17660 (WP_236137368.1, 615 aa)
  deamido-NAD(+) + NH4(+) + ATP = AMP + diphosphate + NAD(+) + H(+)
- PncC, Nicotinamide mononucleotide deamidase (COG1546; EC 3.5.1.42): IPZ59_RS12900 (WP_236136461.1, 421 aa)
  beta-nicotinamide D-ribonucleotide + H2O = nicotinate beta-D-ribonucleotide + NH4(+)
- NadR3, Ribosylnicotinamide kinase (COG3172; EC 2.7.1.22): IPZ59_RS05650 (WP_236138908.1, 174 aa)
  beta-nicotinamide D-riboside + ATP = beta-nicotinamide D-ribonucleotide + ADP + H(+)
Not found in this genome: NadB (COG0029), NadA (COG0379), NadR (COG1056)
